RNA processing > RNA splicing > U2-type-intron-specific major spliceosome > U2 small nuclear ribonucleoprotein particle (snRNP) > U2AF pre-RNA splicing auxiliary factor complex > small subunit
Arabidopsis thaliana, MapMan bin assignment (Mercator4 X4, Ensembl Plants 39)

Identifier: 16.4.1.2.11.2
Parent bin: RNA processing > RNA splicing > U2-type-intron-specific major spliceosome > U2 small nuclear ribonucleoprotein particle (snRNP) > U2AF pre-RNA splicing auxiliary factor complex

Genes assigned to this bin (2):
- ATU2AF35A (U2 snRNP auxiliary factor small subunit)
- U2AF35B (Zinc finger C-x8-C-x5-C-x3-H type family protein)
